Organism: Saccharomonospora cyanea NA-134. Proteins placed by automatic annotation (unreviewed entries).

Other members. Genes: SaccyDRAFT_0074 (H5XQG9)

Pathway: L-ascorbate biosynthesis (cofactor biosynthesis) in Saccharomonospora cyanea NA-134.
